# Cell division > plastid division > spatial regulation > assembly regulator (PARC6)

Organism: Zea mays
Source: MapMan bin assignment (MapMan store resource 537)

Genes assigned to this bin (1):
- LOC100194122 (uncharacterized LOC100194122)

Identifier: 13.5.2.5
Parent bin: Cell division > plastid division > spatial regulation
